MapMan bin: RNA biosynthesis > RNA polymerase II-dependent transcription > transcription co-activation > MEDIATOR complex > tail module > component MED3/MED27
Species: Triticum dicoccoides
Database: MapMan bin assignment (PLAZA 5.0)
Identifier: 15.3.4.4.3.2
Parent bin: RNA biosynthesis > RNA polymerase II-dependent transcription > transcription co-activation > MEDIATOR complex > tail module

Genes assigned to this bin (2):
- LOC119275781 (mediator of RNA polymerase II transcription subunit 27-like)
- TRIDC3AG025130
